Organism: Amphibacillus xylanus NBRC 15112, genome GCF_000307165.1 (Bacilli); 4 of 7 orthologous groups of one pathway present.

- NrdD, Anaerobic ribonucleoside-triphosphate reductase (COG1328; EC 1.1.98.6): AXY_RS11665 (WP_015011029.1, 725 aa)
- Dut, dUTP pyrophosphatase (dUTPase) (COG0756; EC 3.6.1.23): AXY_RS04945 (WP_015009692.1, 148 aa)
- ThyA, Thymidylate synthase (COG0207; EC 2.1.1.45): AXY_RS06595 (WP_015010018.1, 319 aa)
- Tmk, Thymidylate kinase (COG0125; EC 2.7.4.9): AXY_RS00155 (WP_015008769.1, 209 aa)
Not found in this genome: Dcd (COG0717), Dut2 (COG4508), ThyX (COG1351)

Pathway or system: Thymidylate biosynthesis.
